Cationic antimicrobial peptide (CAMP) resistance - Streptomyces niveus
KEGG pathway snw01503
Organism: Streptomyces niveus (Prokaryotes > Bacteria > Actinomycetota > Streptomyces)
Projected from a reference pathway through KEGG orthologs, so not all of it need apply to this organism.
Class: Human Diseases > Drug resistance: antimicrobial

Genes:
  BBN63_24770: N-acetylmuramoyl-L-alanine amidase [K01448; EC 3.5.1.28]
  BBN63_16655: peptidyl-prolyl cis-trans isomerase [K03767; EC 5.2.1.8]
